Organism: Marinobacter persicus. Proteins placed by automatic annotation (unreviewed entries).

Sub-pathway: isopentenyl diphosphate from 1-deoxy-D-xylulose 5-phosphate
Step 1 of 6: 1-deoxy-D-xylulose-5-phosphate reductoisomerase (EC 1.1.1.267). Genes: dxr (SAMN05216429_10195, A0A1I3P6M1)
  2-C-methyl-D-erythritol 4-phosphate + NADP(+) = 1-deoxy-D-xylulose 5-phosphate + NADPH + H(+) [RHEA:13717]
Step 2 of 6: 2-C-methyl-D-erythritol 4-phosphate cytidylyltransferase (EC 2.7.7.60). Genes: ispD (SAMN05216429_11414, A0A1I3Y5Z6)
  2-C-methyl-D-erythritol 4-phosphate + CTP + H(+) = 4-CDP-2-C-methyl-D-erythritol + diphosphate [RHEA:13429]
Step 3 of 6: 4-(cytidine 5'-diphospho)-2-C-methyl-D-erythritol kinase (EC 2.7.1.148). Genes: ispE (SAMN05216429_106119, A0A1I3UFE8)
  4-CDP-2-C-methyl-D-erythritol + ATP = 4-CDP-2-C-methyl-D-erythritol 2-phosphate + ADP + H(+) [RHEA:18437]
Step 4 of 6: 2-C-methyl-D-erythritol 2,4-cyclodiphosphate synthase (EC 4.6.1.12). Genes: ispF (SAMN05216429_11415, A0A1I3Y4M1)
  4-CDP-2-C-methyl-D-erythritol 2-phosphate = 2-C-methyl-D-erythritol 2,4-cyclic diphosphate + CMP [RHEA:23864]
Step 5 of 6: (E)-4-hydroxy-3-methylbut-2-enyl-diphosphate synthase (flavodoxin) (EC 1.17.7.3). Genes: ispG (SAMN05216429_110147, A0A1I3WVL9)
  (2E)-4-hydroxy-3-methylbut-2-enyl diphosphate + oxidized [flavodoxin] + H2O + 2 H(+) = 2-C-methyl-D-erythritol 2,4-cyclic diphosphate + reduced [flavodoxin] [RHEA:43604]
Step 6 of 6: 4-hydroxy-3-methylbut-2-enyl diphosphate reductase (EC 1.17.7.4). Genes: ispH (SAMN05216429_11120, A0A1I3X4E6)
  dimethylallyl diphosphate + 2 oxidized [2Fe-2S]-[ferredoxin] + H2O = (2E)-4-hydroxy-3-methylbut-2-enyl diphosphate + 2 reduced [2Fe-2S]-[ferredoxin] + 2 H(+) [RHEA:24825]
  isopentenyl diphosphate + 2 oxidized [2Fe-2S]-[ferredoxin] + H2O = (2E)-4-hydroxy-3-methylbut-2-enyl diphosphate + 2 reduced [2Fe-2S]-[ferredoxin] + 2 H(+) [RHEA:24488]

Pathway: isopentenyl diphosphate biosynthesis via DXP pathway (isoprenoid biosynthesis) in Marinobacter persicus.
